phytochelatins biosynthesis

Organism: Lactuca sativa
Source: LettuceCyc enzyme list, placed on PMN pathways by enzyme name (computationally predicted pathway/genome database)

Reaction steps:
1. a phytochelatin + glutathione => a phytochelatin + glycine (EC 2.3.2.15; 2.3.2.15-RXN)
   enzyme: phytochelatin synthase, encoded by LSAT_1_V5_GN_5_146340, LSAT_1_V5_GN_5_182621, LSAT_1_V5_GN_7_38980, LSAT_1_V5_GN_1_62820, LSAT_1_V5_GN_8_92321

Genes (5): LSAT_1_V5_GN_5_146340, LSAT_1_V5_GN_5_182621, LSAT_1_V5_GN_7_38980, LSAT_1_V5_GN_1_62820, LSAT_1_V5_GN_8_92321

Identifier: PWY-6745
Synonyms: biosynthesis of heavy metal-binding ligands
Pathway class: Detoxification
Evidence in the reference record: computational

Summary (from the reference record of this pathway):
Phytochelatins are oligomers of glutathione that function as metal chelators and are vital for heavy metal detoxification by organisms [PMID 19224399]. They are widely distributed among living organisms including fungi, algae, nematodes and higher plants. Phytochelatins are formed by the action of the enzyme phytochelatin synthase [PMID 21369921]. The enzyme mechanism has been studied in detail and it appears that the substrate is glutathione molecules with blocked thiol groups. Increase in the amount of heavy metals leads to glutathione being blocked, which in turn results in increased phytochelatin synthase activity in the cells [PMID 19067014, 19017114]. In higher plants the phytochelatins are transported to the vacuoles for the sequestering of metal ions away from proteins in the cytosol.
